AGT
Organism: Callithrix jacchus
Protein name: Angiotensinogen

Receptors in cell-cell communication lists:
- AGTR1: listed by ConnectomeDB2025; inferred from the human pair; PMID 10193788, 12006574, 15930094, 17138938, 21464395, 2775266, 10993080, 37540598
- AGTR2: listed by ConnectomeDB2025; inferred from the human pair; PMID 17138938, 21464395, 2775266, 37540598, 8185599
- LRP2: listed by ConnectomeDB2025; inferred from the human pair; PMID 15467006